A KEGG organism pathway
Organism: Rhodococcus antarcticus (Prokaryotes > Bacteria > Actinomycetota > Rhodococcus)
Projected from a reference pathway through KEGG orthologs, so not all of it need apply to this organism.

## Reaction sequence 1
1. L-Aspartate => Iminoaspartate. L-Aspartate + Oxygen <=> Iminoaspartate + Hydrogen peroxide (R00481, EC 1.4.3.16). Catalysed by L-aspartate oxidase: RHODO2019_09630.
2. Iminoaspartate => Quinolinate. Quinolinate + 2 H2O + Orthophosphate <=> Iminoaspartate + Glycerone phosphate (R04292, EC 2.5.1.72). Catalysed by quinolinate synthase: nadA (RHODO2019_09635).
3. Quinolinate => Nicotinate D-ribonucleotide. Nicotinate D-ribonucleotide + Diphosphate + CO2 <=> Quinolinate + 5-Phospho-alpha-D-ribose 1-diphosphate (R03348, EC 2.4.2.19). Catalysed by nicotinate-nucleotide pyrophosphorylase (carboxylating): nadC (RHODO2019_09625).
4. Nicotinate D-ribonucleotide <=> Deamino-NAD+. ATP + Nicotinate D-ribonucleotide <=> Diphosphate + Deamino-NAD+ (R03005, EC 2.7.7.18). Catalysed by nicotinate-nucleotide adenylyltransferase: nadD (RHODO2019_11330).
5. Deamino-NAD+ => NAD+. ATP + Deamino-NAD+ + Ammonia <=> AMP + Diphosphate + NAD+ (R00189, EC 6.3.1.5). Catalysed by NAD+ synthase: nadE (RHODO2019_17255).

## Further reactions
Succinate semialdehyde => Succinate. Succinate semialdehyde + NAD+ + H2O <=> Succinate + NADH + H+ (R00713, EC 1.2.1.16). Catalysed by succinate-semialdehyde dehydrogenase / glutarate-semialdehyde dehydrogenase: RHODO2019_12515, RHODO2019_13205.
Succinate semialdehyde => Succinate. Succinate semialdehyde + NADP+ + H2O <=> Succinate + NADPH + H+ (R00714, EC 1.2.1.16, 1.2.1.79). Catalysed by succinate-semialdehyde dehydrogenase / glutarate-semialdehyde dehydrogenase: RHODO2019_12515, RHODO2019_13205.
(2R,3S)-2,3-Dimethylmalate <=> Propanoate + Pyruvate (R01355, EC 4.1.3.32). Catalysed by 2,3-dimethylmalate lyase: RHODO2019_14065.
Nicotinate D-ribonucleotide <=> Nicotinate. Nicotinate D-ribonucleotide + Diphosphate + ADP + Orthophosphate <=> Nicotinate + 5-Phospho-alpha-D-ribose 1-diphosphate + ATP + H2O + H+ (R01724, EC 6.3.4.21). Catalysed by nicotinate phosphoribosyltransferase: RHODO2019_11805.
Nicotinate D-ribonucleotide => Nicotinate D-ribonucleoside. Nicotinate D-ribonucleotide + H2O <=> Nicotinate D-ribonucleoside + Orthophosphate (R03346, EC 3.1.3.5). Catalysed by 5'-nucleotidase: RHODO2019_14160.
Nicotinate D-ribonucleoside <=> Nicotinate. Nicotinate D-ribonucleoside + Orthophosphate <=> Nicotinate + alpha-D-Ribose 1-phosphate + H+ (R02295, EC 2.4.2.1). Catalysed by purine-nucleoside phosphorylase: RHODO2019_02900.
Deamino-NAD+ => Nicotinate D-ribonucleotide. Deamino-NAD+ + H2O <=> AMP + Nicotinate D-ribonucleotide (R03004, EC 3.6.1.22). Catalysed by NAD+ diphosphatase: nudC (RHODO2019_12075).
Nicotinamide => Nicotinate. Nicotinamide + H2O <=> Nicotinate + Ammonia (R01268, EC 3.5.1.19). Catalysed by nicotinamidase/pyrazinamidase: RHODO2019_11810.
NAD+ => Nicotinamide D-ribonucleotide. NAD+ + H2O <=> AMP + Nicotinamide D-ribonucleotide (R00103, EC 3.6.1.22). Catalysed by NAD+ diphosphatase: nudC.
Nicotinamide D-ribonucleotide <=> NAD+. ATP + Nicotinamide D-ribonucleotide <=> Diphosphate + NAD+ (R00137, EC 2.7.7.18). Catalysed by nicotinate-nucleotide adenylyltransferase: nadD.
NAD+ => NADP+. ATP + NAD+ <=> ADP + NADP+ (R00104, EC 2.7.1.23). Catalysed by NAD+ kinase: RHODO2019_08840.
NAD+ => Nicotinamide. NAD+ + Histone N6-acetyl-L-lysine + H2O <=> Nicotinamide + Histone-L-lysine + O-Acetyl-ADP-ribose + H+ (R10633, EC 2.3.1.286). Catalysed by NAD-dependent protein deacetylase/lipoamidase: RHODO2019_13600.
NAD+ => Nicotinamide. NAD+ + Protein N6-acetyl-L-lysine + H2O <=> Nicotinamide + Protein lysine + O-Acetyl-ADP-ribose + H+ (R10634, EC 2.3.1.286). Catalysed by NAD-dependent protein deacetylase/lipoamidase: RHODO2019_13600.
NAD+ <=> NADP+. NADPH + NAD+ + H+ <=> NADP+ + NADH + H+ (R13176, EC 7.1.1.1). Catalysed by proton-translocating NAD(P)+ transhydrogenase subunit alpha: RHODO2019_05805; proton-translocating NAD(P)+ transhydrogenase subunit beta: pntB (RHODO2019_05810).
Nicotinamide D-ribonucleotide => Nicotinamide-beta-riboside. Nicotinamide D-ribonucleotide + H2O <=> Nicotinamide-beta-riboside + Orthophosphate (R02323, EC 3.1.3.5). Catalysed by 5'-nucleotidase: RHODO2019_14160.
Nicotinamide-beta-riboside <=> Nicotinamide. Nicotinamide-beta-riboside + Orthophosphate <=> Nicotinamide + alpha-D-Ribose 1-phosphate (R02294, EC 2.4.2.1). Catalysed by purine-nucleoside phosphorylase: RHODO2019_02900.

The pathway described above: Nicotinate and nicotinamide metabolism - Rhodococcus antarcticus
KEGG pathway rant00760
Class: Metabolism > Metabolism of cofactors and vitamins

## Modules complete in this genome
NAD biosynthesis, aspartate => quinolinate => NAD (M00115)
